L-serine biosynthesis in Ruegeria intermedia

Class: Amino-acid biosynthesis. Proteins placed by automatic annotation (unreviewed entries).

Sub-pathway: L-serine from 3-phospho-D-glycerate
Step 1 of 3: phosphoglycerate dehydrogenase (EC 1.1.1.95); 2-oxoglutarate reductase (EC 1.1.1.399). Genes: SAMN05444279_108137 (A0A1M4WGI0)
  (2R)-3-phosphoglycerate + NAD(+) = 3-phosphooxypyruvate + NADH + H(+) [RHEA:12641]
  (R)-2-hydroxyglutarate + NAD(+) = 2-oxoglutarate + NADH + H(+) [RHEA:49612]
Step 2 of 3: phosphoserine transaminase (EC 2.6.1.52). Genes: SAMN05444279_108138 (A0A1M4WG87)
  O-phospho-L-serine + 2-oxoglutarate = 3-phosphooxypyruvate + L-glutamate [RHEA:14329]
Step 3 of 3: phosphoserine phosphatase (EC 3.1.3.3). Genes: SAMN05444279_108128 (A0A1M4WG12)
  O-phospho-D-serine + H2O = D-serine + phosphate [RHEA:24873]
  O-phospho-L-serine + H2O = L-serine + phosphate [RHEA:21208]
